Tetrahydrofolate interconversion in Litoreibacter halocynthiae

Class: One-carbon metabolism. Proteins placed by automatic annotation (unreviewed entries).

Member: glycine hydroxymethyltransferase (EC 2.1.2.1); D-alanine 2-hydroxymethyltransferase (EC 2.1.2.7). Genes: glyA (BDE40_0220, A0A4R7LLT9)
  (6R)-5,10-methylene-5,6,7,8-tetrahydrofolate + glycine + H2O = (6S)-5,6,7,8-tetrahydrofolate + L-serine [RHEA:15481]
  (6R)-5,10-methylene-5,6,7,8-tetrahydrofolate + D-alanine + H2O = 2-methylserine + (6S)-5,6,7,8-tetrahydrofolate [RHEA:10064]
Member: methylenetetrahydrofolate reductase (NADH) (EC 1.5.1.54); methylenetetrahydrofolate reductase [NAD(P)H] (EC 1.5.1.20). Genes: BDE40_1850 (A0A4R7LI22)
  (6S)-5-methyl-5,6,7,8-tetrahydrofolate + NAD(+) = (6R)-5,10-methylene-5,6,7,8-tetrahydrofolate + NADH + H(+) [RHEA:19821]
Member: formate--tetrahydrofolate ligase (EC 6.3.4.3). Genes: fhs (BDE40_1941, A0A4R7LHH0)
  (6S)-5,6,7,8-tetrahydrofolate + formate + ATP = (6R)-10-formyltetrahydrofolate + ADP + phosphate [RHEA:20221]
Member: methenyltetrahydrofolate cyclohydrolase (EC 3.5.4.9); methylenetetrahydrofolate dehydrogenase (NADP(+)) (EC 1.5.1.5). Genes: folD (BDE40_1940, A0A4R7LKL7)
  (6R)-5,10-methenyltetrahydrofolate + H2O = (6R)-10-formyltetrahydrofolate + H(+) [RHEA:23700]
  (6R)-5,10-methylene-5,6,7,8-tetrahydrofolate + NADP(+) = (6R)-5,10-methenyltetrahydrofolate + NADPH [RHEA:22812]
